A KEGG organism pathway
Organism: Aotus nancymaae (Ma's night monkey) (Eukaryotes > Animals > Mammals > Primates)
Projected from a reference pathway through KEGG orthologs, so not all of it need apply to this organism.

Interactions and regulation (reference wiring, genes placed by orthology):
  TRAK2 binds GABRA3 group (GABRA3, GABRA4, GABRA2, GABRA5, GABRA6, GABRA1, GABRB1, GABRB3, GABRB2, GABRD, GABRE, GABRG1, GABRG3, GABRG2, GABRP, GABRQ).
  GABRA3 group binds PLCL1.
  GABRA3 group binds HAP1.
  GABARAPL2/GABARAP/GABARAPL1 binds GABRA3 group.
  GABRA3 group binds NSF.
  4-Aminobutanoate activates GABBR2/GABBR1, GABRA3 group and GABRR2/GABRR1/GABRR3.
  GABBR2/GABBR1 activates GNAI1 group (GNAI1, GNAI2, GNAI3, GNAO1, GNB1, GNB2, GNB5, GNG3, GNG4, GNG5, GNG8, GNG10, GNG11, GNG12, GNG13, GNGT1, GNGT2, 110567674 [GNG5], 105712010 [GNG10]).
  GNAI1 group inhibits ADCY1 group (ADCY1, ADCY2, ADCY3, ADCY4, ADCY5, ADCY6, ADCY7, ADCY8, ADCY9) and CACNA1A/CACNA1B.
  ADCY1 group activates 3',5'-Cyclic AMP.
  3',5'-Cyclic AMP activates PRKACB group (PRKACB, PRKACG, PRKACA, 105718960 [PKA], 105731947 [PKA]).
  GABRA3 group binds GPHN.
  GNAI1 group activates KCNJ6.
  GNAI1 group inhibits CACNA1A group (CACNA1A, CACNA1B, CACNA1C, CACNA1D, CACNA1F, CACNA1S).

Genes:
  GLS (105710133): glutaminase [K01425; EC 3.5.1.2]
  GLS2 (105715957): glutaminase [K01425; EC 3.5.1.2]
  GAD2 (105715733): glutamate decarboxylase [K01580; EC 4.1.1.15]
  GAD1 (105728239): glutamate decarboxylase [K01580; EC 4.1.1.15]
  GLUL (105711736): glutamine synthetase [K01915; EC 6.3.1.2]
  PRKCA (105718208): protein kinase C alpha type isoform X3 [K02677; EC 2.7.11.13]
  CACNA1A (105720950): voltage-dependent calcium channel P/Q type alpha-1A [K04344]
  PRKACB (105710314): cAMP-dependent protein kinase catalytic subunit beta isoform X1 [K04345; EC 2.7.11.11]
  PRKACG (105718555): LOW QUALITY PROTEIN: cAMP-dependent protein kinase catalytic subunit gamma [K04345; EC 2.7.11.11]
  105718960: protein kinase A [K04345; EC 2.7.11.11]
  PRKACA (105720944): cAMP-dependent protein kinase catalytic subunit alpha isoform X1 [K04345; EC 2.7.11.11]
  105731947: protein kinase A [K04345; EC 2.7.11.11]
  GNG12 (105710373): guanine nucleotide-binding protein G(I)/G(S)/G(O) subunit gamma-12 [K04347]
  GNAO1 (105714057): guanine nucleotide-binding protein G(o) subunit alpha [K04534]
  GNB1 (105727783): guanine nucleotide-binding protein G(I)/G(S)/G(T) subunit beta-1 [K04536]
  GNB2 (105732582): guanine nucleotide-binding protein G(I)/G(S)/G(T) subunit beta-2 [K04537]
  GNB5 (105710008): guanine nucleotide-binding protein subunit beta-5 [K04539]
  GNG3 (105718654): guanine nucleotide-binding protein G(I)/G(S)/G(O) subunit gamma-3 [K04540]
  GNG4 (105722390): guanine nucleotide-binding protein G(I)/G(S)/G(O) subunit gamma-4 [K04541]
  GNG5 (105710285): guanine nucleotide-binding protein G(I)/G(S)/G(O) subunit gamma-5 [K04542]
  110567674: guanine nucleotide-binding protein G(I)/G(S)/G(O) subunit gamma-5-like [K04542]
  GNG8 (110567822): guanine nucleotide-binding protein G(I)/G(S)/G(O) subunit gamma-8 [K04544]
  105712010: guanine nucleotide-binding protein G(I)/G(S)/G(O) subunit gamma-10 [K04545]
  GNG10 (110568560): guanine nucleotide-binding protein G(I)/G(S)/G(O) subunit gamma-10 [K04545]
  GNG11 (105716208): guanine nucleotide-binding protein G(I)/G(S)/G(O) subunit gamma-11 [K04546]
  GNG13 (110569179): guanine nucleotide-binding protein G(I)/G(S)/G(O) subunit gamma-13 [K04547]
  GNGT1 (105716209): guanine nucleotide-binding protein G(T) subunit gamma-T1 [K04548]
  GNGT2 (105716951): guanine nucleotide-binding protein G(I)/G(S)/G(O) subunit gamma-T2 [K04549]
  GABBR2 (105733375): gamma-aminobutyric acid type B receptor [K04615]
  GABBR1 (105734583): gamma-aminobutyric acid type B receptor [K04615]
  GNAI1 (105726943): guanine nucleotide-binding protein G(i) subunit alpha [K04630]
  GNAI2 (105727720): guanine nucleotide-binding protein G(i) subunit alpha [K04630]
  GNAI3 (105727858): guanine nucleotide-binding protein G(i) subunit alpha [K04630]
  HAP1 (105711366): (RefSeq) LOW QUALITY PROTEIN: huntingtin-associated protein 1 [K04647]
  CACNA1B (105712141): voltage-dependent calcium channel N type alpha-1B [K04849]
  CACNA1C (105733730): voltage-dependent calcium channel L type alpha-1C [K04850]
  CACNA1D (105722924): voltage-dependent calcium channel L type alpha-1D [K04851]
  CACNA1F (105730410): voltage-dependent calcium channel L type alpha-1F [K04853]
  CACNA1S (105721932): voltage-dependent calcium channel L type alpha-1S [K04857]
  KCNJ6 (105712467): potassium inwardly-rectifying channel subfamily J member 6 [K05000]
  SLC6A1 (105730463): (RefSeq) sodium- and chloride-dependent GABA transporter 1 [K05034]
  SLC6A11 (105731295): (RefSeq) sodium- and chloride-dependent GABA transporter 3 [K05044]
  SLC6A12 (105707876): (RefSeq) sodium- and chloride-dependent betaine transporter isoform X1 [K05045]
  SLC6A13 (105707865): (RefSeq) sodium- and chloride-dependent GABA transporter 2 isoform X1 [K05046]
  GABRA3 (105708108): gamma-aminobutyric acid receptor subunit alpha [K05175]
  GABRA4 (105709265): gamma-aminobutyric acid receptor subunit alpha [K05175]
  GABRA2 (105709288): gamma-aminobutyric acid receptor subunit alpha [K05175]
  GABRA5 (105722683): gamma-aminobutyric acid receptor subunit alpha [K05175]
  GABRA6 (105723198): gamma-aminobutyric acid receptor subunit alpha [K05175]
  GABRA1 (105723199): gamma-aminobutyric acid receptor subunit alpha [K05175]
  GABRB1 (105709208): gamma-aminobutyric acid receptor subunit beta [K05181]
  GABRB3 (105722684): gamma-aminobutyric acid receptor subunit beta [K05181]
  GABRB2 (105723197): gamma-aminobutyric acid receptor subunit beta [K05181]
  GABRD (105727782): gamma-aminobutyric acid receptor subunit delta [K05184]
  GABRE (105708107): gamma-aminobutyric acid receptor subunit epsilon [K05185]
  GABRG1 (105709302): gamma-aminobutyric acid receptor subunit gamma [K05186]
  GABRG3 (105722667): gamma-aminobutyric acid receptor subunit gamma [K05186]
  GABRG2 (105723127): gamma-aminobutyric acid receptor subunit gamma [K05186]
  GABRP (105723229): gamma-aminobutyric acid receptor subunit pi [K05189]
  GABRR2 (105711478): gamma-aminobutyric acid receptor subunit rho [K05190]
  GABRR1 (105711508): gamma-aminobutyric acid receptor subunit rho [K05190]
  GABRR3 (105732135): gamma-aminobutyric acid receptor subunit rho [K05190]
  GABRQ (105708109): gamma-aminobutyric acid receptor subunit theta [K05192]
  SRC (105719155): proto-oncogene tyrosine-protein kinase Src isoform X1 [K05704; EC 2.7.10.2]
  NSF (105711195): (RefSeq) vesicle-fusing ATPase [K06027; EC 3.6.4.6]
  ADCY1 (105721461): adenylate cyclase type 1 [K08041; EC 4.6.1.1]
  ADCY2 (105732981): adenylate cyclase type 2 [K08042; EC 4.6.1.1]
  ADCY3 (105717935): adenylate cyclase type 3 isoform X1 [K08043; EC 4.6.1.1]
  ADCY4 (105727843): adenylate cyclase type 4 isoform X1 [K08044; EC 4.6.1.1]
  ADCY5 (105733651): adenylate cyclase type 5 isoform X2 [K08045; EC 4.6.1.1]
  ADCY6 (105709451): adenylate cyclase type 6 isoform X3 [K08046; EC 4.6.1.1]
  ADCY7 (105730804): adenylate cyclase type 7 [K08047; EC 4.6.1.1]
  ADCY8 (105723783): adenylate cyclase type 8 isoform X1 [K08048; EC 4.6.1.1]
  ADCY9 (105709814): adenylate cyclase type 9 isoform X1 [K08049; EC 4.6.1.1]
  GABARAPL2 (105706831): (RefSeq) gamma-aminobutyric acid receptor-associated protein-like 2 [K08341]
  GABARAP (105720773): (RefSeq) gamma-aminobutyric acid receptor-associated protein [K08341]
  GABARAPL1 (105734274): (RefSeq) gamma-aminobutyric acid receptor-associated protein-like 1 [K08341]
  ABAT (105714335): 4-aminobutyrate aminotransferase / (S)-3-amino-2-methylpropionate transaminase [K13524; EC 2.6.1.19, 2.6.1.22]
  SLC38A3 (105727718): (RefSeq) sodium-coupled neutral amino acid transporter 3 [K13576]
  SLC38A2 (105721866): (RefSeq) sodium-coupled neutral amino acid symporter 2 isoform X1 [K14207]
  SLC38A1 (105721862): (RefSeq) sodium-coupled neutral amino acid symporter 1 [K14990]
  SLC38A5 (105730441): (RefSeq) sodium-coupled neutral amino acid transporter 5 isoform X1 [K14992]
  SLC32A1 (105719136): (RefSeq) vesicular inhibitory amino acid transporter [K15015]
  TRAK2 (105712774): trafficking kinesin-binding protein 2 [K15374]
  PLCL1 (105731472): inactive phospholipase C-like protein 1 [K15375]
  GPHN (105707199): gephyrin [K15376; EC 2.10.1.1, 2.7.7.75]
  PRKCB (105725611): protein kinase C beta type isoform X1 [K19662; EC 2.7.11.13]
  PRKCG (105732524): protein kinase C gamma type isoform X1 [K19663; EC 2.7.11.13]
  SLC12A5 (105727368): (RefSeq) solute carrier family 12 member 5 isoform X1 [K23967]

Name of this pathway: GABAergic synapse - Aotus nancymaae (Ma's night monkey)
KEGG pathway anan04727
Class: Organismal Systems > Nervous system
